Organism: Kocuria varians. Proteins placed by automatic annotation (unreviewed entries).

Member: phosphoenolpyruvate carboxykinase (GTP) (EC 4.1.1.32). Genes: pckG (KVA01_02720, A0A4Y4D4B1), pckG (CIB50_0000371, A0A7D7Q7P2)
  oxaloacetate + GTP = phosphoenolpyruvate + GDP + CO2 [RHEA:10388]
Member: fructose-bisphosphatase (EC 3.1.3.11). Genes: KVA01_04780 (A0A4Y4D427), glpX (CIB50_0001348, A0A7D7L065)
  beta-D-fructose 1,6-bisphosphate + H2O = beta-D-fructose 6-phosphate + phosphate [RHEA:11064]
Member: triose-phosphate isomerase (EC 5.3.1.1). Genes: tpiA (KVA01_07520, A0A4Y4D5M7), tpiA (CIB50_0001916, A0A7D7KZ86)
  D-glyceraldehyde 3-phosphate = dihydroxyacetone phosphate [RHEA:18585]
Member: pyruvate carboxylase (EC 6.4.1.1). Genes: KVA01_13620 (A0A4Y4D7C2), accC_2 (CIB50_0001617, A0A7D7PZB9)
  hydrogencarbonate + pyruvate + ATP = oxaloacetate + ADP + phosphate + H(+) [RHEA:20844]

Pathway: gluconeogenesis (carbohydrate biosynthesis) in Kocuria varians.
